# RNA processing > messenger ribonucleoparticle (mRNP) export > TREX/THO mRNP trafficking complex > helicase (UAP56)

Organism: Triticum turgidum
Source: MapMan bin assignment (PLAZA 5.0)

Genes assigned to this bin (4):
TRITD1Bv1G227970, TRITD1Av1G230450, TRITD3Bv1G103830, TRITD3Av1G121160

Identifier: 16.10.1.3
Parent bin: RNA processing > messenger ribonucleoparticle (mRNP) export > TREX/THO mRNP trafficking complex
